Pentose and glucuronate interconversions - Veillonella nakazawae
KEGG pathway vnk00040
Organism: Veillonella nakazawae (Prokaryotes > Bacteria > other Bacillota > Veillonella)
Projected from a reference pathway through KEGG orthologs, so not all of it need apply to this organism.
Only part of this genome's gene assignments is listed here.
Class: Metabolism > Carbohydrate metabolism

## Reactions
  UDP-glucose <=> UDP-glucuronate. UDP-glucose + H2O + 2 NAD+ <=> UDP-glucuronate + 2 NADH + 2 H+ (R00286, EC 1.1.1.22). Catalysed by UDPglucose 6-dehydrogenase: VEIT17_11350.
  D-Glucose 1-phosphate => UDP-glucose. UTP + D-Glucose 1-phosphate <=> Diphosphate + UDP-glucose (R00289, EC 2.7.7.9). Catalysed by UTP--glucose-1-phosphate uridylyltransferase: gtaB (VEIT17_11710).
  D-Ribulose 5-phosphate <=> D-Xylulose 5-phosphate (R01529, EC 5.1.3.1). Catalysed by ribulose-phosphate 3-epimerase: rpe (VEIT17_09720).
  D-Ribitol 5-phosphate <=> CDP-ribitol. CTP + D-Ribitol 5-phosphate <=> Diphosphate + CDP-ribitol (R02921, EC 2.7.7.40). Catalysed by D-ribitol-5-phosphate cytidylyltransferase: ispD (VEIT17_11430).
